Regulon: LOC105159831 targets
Species: Sesamum indicum
Database: PlantRegMap
Method: promoter motif matches that lie in conserved elements or pass the FunTFBS conservation filter

Targets with a functional binding site (FunTFBS) (4):
LOC105157620 LOC105162009 LOC105170272 LOC105171005

Targets with a motif in a conserved element (31):
LOC105161738 LOC105173038 LOC105172524 LOC105170164 LOC105156461 LOC105156779 LOC105156797 LOC105164770 LOC105164552 LOC105157615 LOC105166807 LOC105174211 LOC105166484 LOC105159685 LOC105166755 LOC105173642 LOC105179563 LOC105167769 LOC105167130 LOC105177518 LOC105178433 LOC105177304 psbD LOC105177303 LOC105161464
LOC105166705 LOC105170852 LOC105176385 tRNA-Arg LOC105160205 LOC105157650
